Organism: Rhodoferax koreensis. Proteins placed by automatic annotation (unreviewed entries).

Member: ethanolamine ammonia-lyase (EC 4.3.1.7). Genes: eutC (RD110_06015, A0A1P8JSR2), eutB (RD110_06010, A0A1P8JSR4)
  ethanolamine = acetaldehyde + NH4(+) [RHEA:15313]

Pathway: ethanolamine degradation (amine and polyamine degradation) in Rhodoferax koreensis.
